Cell wall organisation > hemicellulose > xylan > biosynthesis > xylosyltransferase activities > xylosyltransferase (IRX14)
Manihot esculenta, MapMan bin assignment (MapMan store resource 540)

Identifier: 21.2.2.1.3.3
Parent bin: Cell wall organisation > hemicellulose > xylan > biosynthesis > xylosyltransferase activities

Genes assigned to this bin (2):
- LOC110629564 (beta-1,4-xylosyltransferase IRX14)
- LOC110628917 (beta-1,4-xylosyltransferase IRX14)
